Regulon: maker-scaffold4566-augustus-gene-0.31 targets
Species: Eragrostis tef
Database: PlantRegMap
Method: promoter motif matches that lie in conserved elements or pass the FunTFBS conservation filter

Targets with a functional binding site (FunTFBS) (7):
maker-scaffold1894-augustus-gene-1.37, maker-scaffold2865-augustus-gene-1.40, snap_masked-scaffold8096-abinit-gene-0.21, maker-scaffold692-augustus-gene-0.33, augustus_masked-scaffold1622-abinit-gene-0.0, maker-scaffold4342-augustus-gene-0.30, maker-scaffold1361-augustus-gene-0.36

Targets with a motif in a conserved element (16):
augustus_masked-scaffold1586-abinit-gene-0.8, maker-scaffold1149-snap-gene-0.12, maker-scaffold1327-snap-gene-0.29, maker-scaffold1344-snap-gene-1.51, maker-scaffold1361-snap-gene-0.39, maker-scaffold19-snap-gene-1.23, maker-scaffold2176-augustus-gene-1.41, maker-scaffold2209-augustus-gene-1.48, maker-scaffold2218-snap-gene-0.23, maker-scaffold3958-augustus-gene-4.30, maker-scaffold4964-snap-gene-0.25, maker-scaffold5411-augustus-gene-0.21, maker-scaffold7057-augustus-gene-0.29, maker-scaffold9471-snap-gene-0.28, snap_masked-scaffold226-abinit-gene-0.25, snap_masked-scaffold6443-abinit-gene-0.12
